Organism: Secale cereale
Source: MapMan bin assignment (PLAZA 5.0)

Genes assigned to this bin (2):
- GWHGASIY006421
- GWHGASIY006423

MapMan bin: Protein translocation > nucleus > nucleocytoplasmic transport > nuclear pore complex (NPC) > cytoplasmic filaments > nucleoporin (NUP214)
Identifier: 23.5.1.1.7.1
Parent bin: Protein translocation > nucleus > nucleocytoplasmic transport > nuclear pore complex (NPC) > cytoplasmic filaments
